A KEGG organism pathway
Organism: Lysobacter firmicutimachus (Prokaryotes > Bacteria > other Gammaproteobacteria > Lysobacter)
Projected from a reference pathway through KEGG orthologs, so not all of it need apply to this organism.
Only part of this genome's gene assignments is listed here.

Reactions:
- L-Aspartate => 4-Phospho-L-aspartate. ATP + L-Aspartate <=> ADP + 4-Phospho-L-aspartate (R00480, EC 2.7.2.4). Catalysed by bifunctional aspartokinase / homoserine dehydrogenase 1: thrA (ABU614_02395).
- Sulfate => Adenylyl sulfate. ATP + Sulfate <=> Diphosphate + Adenylyl sulfate (R00529, EC 2.7.7.4). Catalysed by bifunctional enzyme CysN/CysC: cysN (ABU614_22840); sulfate adenylyltransferase subunit 2: cysD (ABU614_22845).
- (2S,4S)-4-Hydroxy-2,3,4,5-tetrahydrodipicolinate => 2,3,4,5-Tetrahydrodipicolinate. 2,3,4,5-Tetrahydrodipicolinate + NAD+ + H2O <=> (2S,4S)-4-Hydroxy-2,3,4,5-tetrahydrodipicolinate + NADH + H+ (R04198, EC 1.17.1.8). Catalysed by 4-hydroxy-tetrahydrodipicolinate reductase: dapB (ABU614_17075).
- (2S,4S)-4-Hydroxy-2,3,4,5-tetrahydrodipicolinate => 2,3,4,5-Tetrahydrodipicolinate. 2,3,4,5-Tetrahydrodipicolinate + NADP+ + H2O <=> (2S,4S)-4-Hydroxy-2,3,4,5-tetrahydrodipicolinate + NADPH + H+ (R04199, EC 1.17.1.8). Catalysed by 4-hydroxy-tetrahydrodipicolinate reductase: dapB.

The pathway described above: Monobactam biosynthesis - Lysobacter firmicutimachus
KEGG pathway lfh00261
Class: Metabolism > Biosynthesis of other secondary metabolites

Monobactams are beta-lactam antibiotics containing a monocyclic beta-lactam nucleus, which is structurally different from penicillin and cephalosporin core structures with another fused ring. This diagram shows biosynthesis of nocardicin A, a naturally occurring monobactam, via the pentapeptide formed by condensation of L-4-hydroxyphenylglycine (L-pHPG), L-arginine and L-serine. Other naturally occurring monobactams are also shown but the biosynthetic pathway is not yet fully characterized. Sulfazecin and other 3-aminomonobactamic acid derivatives are derived from serine or threonine, and tabtoxinine-beta-lactam is a phytotoxin. Aztreonam, a synthetic monobactam originally isolated as SQ 26,180 from Chromobacterium violaceum, is the first clinically used monobactam.
